A KEGG organism pathway
Organism: Kyrpidia spormannii (Prokaryotes > Bacteria > Bacilli > Kyrpidia)
Projected from a reference pathway through KEGG orthologs, so not all of it need apply to this organism.

Reactions
  1D-myo-Inositol 3-phosphate => myo-Inositol. 1D-myo-Inositol 3-phosphate + H2O <=> myo-Inositol + Orthophosphate (R01187, EC 3.1.3.25). Catalysed by myo-inositol-1(or 4)-monophosphatase: CVV65_10420.
  1-Phosphatidyl-D-myo-inositol => Inositol 1-phosphate. 1-Phosphatidyl-D-myo-inositol + H2O <=> Inositol 1-phosphate + 1,2-Diacyl-sn-glycerol (R03332, EC 3.1.4.3). Catalysed by phospholipase C: CVV65_01235.
  Inositol 1-phosphate => myo-Inositol. Inositol 1-phosphate + H2O <=> myo-Inositol + Orthophosphate (R01185, EC 3.1.3.25). Catalysed by myo-inositol-1(or 4)-monophosphatase: CVV65_10420.
  3-Oxopropanoate => Acetyl-CoA. 3-Oxopropanoate + CoA + NAD+ <=> Acetyl-CoA + CO2 + NADH + H+ (R00705, EC 1.2.1.18, 1.2.1.27). Catalysed by malonate-semialdehyde dehydrogenase (acetylating) / methylmalonate-semialdehyde dehydrogenase: mmsA (CVV65_15290).
  3-Oxopropanoate => Acetyl-CoA. 3-Oxopropanoate + CoA + NADP+ <=> Acetyl-CoA + CO2 + NADPH + H+ (R00706, EC 1.2.1.18). Catalysed by malonate-semialdehyde dehydrogenase (acetylating) / methylmalonate-semialdehyde dehydrogenase: mmsA.
  Glycerone phosphate => D-Glyceraldehyde 3-phosphate. D-Glyceraldehyde 3-phosphate <=> Glycerone phosphate (R01015, EC 5.3.1.1). Catalysed by triosephosphate isomerase (TIM): CVV65_02615.
  myo-Inositol 4-phosphate => myo-Inositol. myo-Inositol 4-phosphate + H2O <=> myo-Inositol + Orthophosphate (R01186, EC 3.1.3.25). Catalysed by myo-inositol-1(or 4)-monophosphatase: CVV65_10420.

This pathway is Inositol phosphate metabolism - Kyrpidia spormannii.
KEGG pathway kyr00562
Class: Metabolism > Carbohydrate metabolism
